# RNA biosynthesis > DNA-dependent RNA polymerase (Pol) complexes > Pol V catalytic components

Organism: Tarenaya hassleriana
Source: MapMan bin assignment (PLAZA 5.0)

RNA biosynthesis > DNA-dependent RNA polymerase (Pol) complexes > Pol V catalytic components > subunit 1 (1):
THA.LOC104809820

RNA biosynthesis > DNA-dependent RNA polymerase (Pol) complexes > Pol V catalytic components > subunit 2 (1):
- THA.LOC104812243

Identifier: 15.1.5
Parent bin: RNA biosynthesis > DNA-dependent RNA polymerase (Pol) complexes
Child terms with annotated genes: RNA biosynthesis > DNA-dependent RNA polymerase (Pol) complexes > Pol V catalytic components > subunit 1 (1); RNA biosynthesis > DNA-dependent RNA polymerase (Pol) complexes > Pol V catalytic components > subunit 2 (1)
